A KEGG organism pathway
Organism: Candidatus Desulfofervidus auxilii (Prokaryotes > Bacteria > Thermodesulfobacteriota > Desulfofervidus)
The steps and any description are KEGG's general ones. This genome's genes are matched to them by orthology.
Only part of this genome's gene assignments is listed here.

## Reactions
* D-Glyceraldehyde 3-phosphate + Glycerone phosphate => D-Fructose 1,6-bisphosphate. D-Fructose 1,6-bisphosphate <=> Glycerone phosphate + D-Glyceraldehyde 3-phosphate (R01068, EC 4.1.2.13). Catalysed by fructose-bisphosphate aldolase, class II: HS1_002284.
* D-Erythrose 4-phosphate + Glycerone phosphate => Sedoheptulose 1,7-bisphosphate. Sedoheptulose 1,7-bisphosphate <=> Glycerone phosphate + D-Erythrose 4-phosphate (R01829, EC 4.1.2.13). Catalysed by fructose-bisphosphate aldolase, class II: HS1_002284.
* D-Xylulose 5-phosphate => D-Ribulose 5-phosphate. D-Ribulose 5-phosphate <=> D-Xylulose 5-phosphate (R01529, EC 5.1.3.1). Catalysed by ribulose-phosphate 3-epimerase: HS1_000830.
* Oxaloacetate => (S)-Malate. (S)-Malate + NAD+ <=> Oxaloacetate + NADH + H+ (R00342, EC 1.1.1.37). Catalysed by malate dehydrogenase: HS1_001269.

The pathway described above: Carbon fixation in photosynthetic organisms - Candidatus Desulfofervidus auxilii
KEGG pathway daw00710
Class: Metabolism > Energy metabolism
